# Lysine biosynthesis - Salinimonas marina
KEGG pathway smaa00300
Organism: Salinimonas marina (Prokaryotes > Bacteria > other Gammaproteobacteria > Salinimonas)
The steps and any description are KEGG's general ones. This genome's genes are matched to them by orthology.
Only part of this genome's gene assignments is listed here.
Class: Metabolism > Amino acid metabolism

[Lysine biosynthesis, succinyl-DAP pathway, aspartate => lysine (module M00016, complete in this genome)]
(1) L-Aspartate => 4-Phospho-L-aspartate. ATP + L-Aspartate <=> ADP + 4-Phospho-L-aspartate (R00480, EC 2.7.2.4). Catalysed by aspartate kinase: lysC (IT774_13910).
(2) 4-Phospho-L-aspartate => L-Aspartate 4-semialdehyde. L-Aspartate 4-semialdehyde + Orthophosphate + NADP+ <=> 4-Phospho-L-aspartate + NADPH + H+ (R02291, EC 1.2.1.11). Catalysed by aspartate-semialdehyde dehydrogenase: IT774_05905, asd (IT774_06145).
(3) L-Aspartate 4-semialdehyde => (2S,4S)-4-Hydroxy-2,3,4,5-tetrahydrodipicolinate. L-Aspartate 4-semialdehyde + Pyruvate <=> (2S,4S)-4-Hydroxy-2,3,4,5-tetrahydrodipicolinate + H2O (R10147, EC 4.3.3.7). Catalysed by 4-hydroxy-tetrahydrodipicolinate synthase: IT774_07185.
(4) (2S,4S)-4-Hydroxy-2,3,4,5-tetrahydrodipicolinate => 2,3,4,5-Tetrahydrodipicolinate. 2,3,4,5-Tetrahydrodipicolinate + NAD+ + H2O <=> (2S,4S)-4-Hydroxy-2,3,4,5-tetrahydrodipicolinate + NADH + H+ (R04198, EC 1.17.1.8). Catalysed by 4-hydroxy-tetrahydrodipicolinate reductase: dapB (IT774_10655). Alternatively: 2,3,4,5-Tetrahydrodipicolinate + NADP+ + H2O <=> (2S,4S)-4-Hydroxy-2,3,4,5-tetrahydrodipicolinate + NADPH + H+ (R04199, EC 1.17.1.8). Catalysed by 4-hydroxy-tetrahydrodipicolinate reductase: dapB.
(5) 2,3,4,5-Tetrahydrodipicolinate => N-Succinyl-2-L-amino-6-oxoheptanedioate. Succinyl-CoA + 2,3,4,5-Tetrahydrodipicolinate + H2O <=> CoA + N-Succinyl-2-L-amino-6-oxoheptanedioate (R04365, EC 2.3.1.117). Catalysed by 2,3,4,5-tetrahydropyridine-2,6-dicarboxylate N-succinyltransferase: dapD (IT774_12755).
(6) N-Succinyl-2-L-amino-6-oxoheptanedioate <=> N-Succinyl-LL-2,6-diaminoheptanedioate. N-Succinyl-LL-2,6-diaminoheptanedioate + 2-Oxoglutarate <=> N-Succinyl-2-L-amino-6-oxoheptanedioate + L-Glutamate (R04475, EC 2.6.1.17). Catalysed by acetylornithine/N-succinyldiaminopimelate aminotransferase: IT774_15260.
(7) N-Succinyl-LL-2,6-diaminoheptanedioate => LL-2,6-Diaminoheptanedioate. N-Succinyl-LL-2,6-diaminoheptanedioate + H2O <=> Succinate + LL-2,6-Diaminoheptanedioate (R02734, EC 3.5.1.18). Catalysed by succinyl-diaminopimelate desuccinylase: dapE (IT774_10295).
(8) LL-2,6-Diaminoheptanedioate <=> meso-2,6-Diaminoheptanedioate (R02735, EC 5.1.1.7). Catalysed by diaminopimelate epimerase: dapF (IT774_00530).
(9) meso-2,6-Diaminoheptanedioate => L-Lysine. meso-2,6-Diaminoheptanedioate <=> L-Lysine + CO2 (R00451, EC 4.1.1.20). Catalysed by diaminopimelate decarboxylase: lysA (IT774_00535).

[Further reactions]
  meso-2,6-Diaminoheptanedioate => UDP-N-acetylmuramoyl-L-alanyl-gamma-D-glutamyl-meso-2,6-diaminopimelate. ATP + UDP-N-acetylmuramoyl-L-alanyl-D-glutamate + meso-2,6-Diaminoheptanedioate <=> ADP + Orthophosphate + UDP-N-acetylmuramoyl-L-alanyl-gamma-D-glutamyl-meso-2,6-diaminopimelate (R02788, EC 6.3.2.13). Catalysed by UDP-N-acetylmuramoyl-L-alanyl-D-glutamate--2,6-diaminopimelate ligase: IT774_03525.
  UDP-N-acetylmuramoyl-L-alanyl-gamma-D-glutamyl-meso-2,6-diaminopimelate => UDP-N-acetylmuramoyl-L-alanyl-D-glutamyl-6-carboxy-L-lysyl-D-alanyl-D-alanine. ATP + UDP-N-acetylmuramoyl-L-alanyl-gamma-D-glutamyl-meso-2,6-diaminopimelate + D-Alanyl-D-alanine <=> ADP + Orthophosphate + UDP-N-acetylmuramoyl-L-alanyl-D-glutamyl-6-carboxy-L-lysyl-D-alanyl-D-alanine (R04617, EC 6.3.2.10). Catalysed by UDP-N-acetylmuramoyl-tripeptide--D-alanyl-D-alanine ligase: murF (IT774_03530).

[Modules complete in this genome]
  Lysine biosynthesis, succinyl-DAP pathway, aspartate => lysine (M00016)
